YAP1
Organism: Homo sapiens
Evidence: text mining, prediction, high-throughput screens or automatic expansion of pathway diagrams; not curated as such by hand
Identifier: P46937
Protein name: Transcriptional coactivator YAP1

Text-mined or predicted regulation:
LAT (Linker for activation of T-cells family member 1) acts on YAP1 [Sparser; PMID 20947521, 21909427, 22037235, 23459691, 23593160, 23644383, 24356468, 24904820, 24976009, 26456820, 27322327, 27556512, 29228705, 29535383, 29680477, 29727635, 30578787, 31627466, 31690112, 31849712, 32391340, 33754069]
GPI (Glucose-6-phosphate isomerase) acts on YAP1 [REACH, Sparser; PMID 29397869, 31792379, 33869224]
CSNK1A1 (Casein kinase I isoform alpha) acts on YAP1 [Sparser; PMID 24356468, 25818411]
GFER (FAD-linked sulfhydryl oxidase ALR) acts on YAP1 [Sparser; PMID 28406163, 29154888]
KRT1 (Keratin, type II cytoskeletal 1) acts on YAP1 [Sparser; PMID 24356468, 25818411]
AGK (Acylglycerol kinase, mitochondrial) acts on YAP1 [REACH; PMID 32827244]
AGRN (Agrin) acts on YAP1 [REACH; PMID 33969874]
AVP (Vasopressin-neurophysin 2-copeptin) acts on YAP1 [Sparser; PMID 28230103]
CADM1 (Cell adhesion molecule 1) acts on YAP1 [REACH, Sparser; PMID 31069869]
CCN2 (CCN family member 2) acts on YAP1 [REACH; PMID 35015027]
EGF (Pro-epidermal growth factor) acts on YAP1 [BEL-Large-Corpus; PMID 17081983]
ERG (Transcriptional regulator ERG) acts on YAP1 [REACH; PMID 26058078]
FERMT2 (Fermitin family homolog 2) acts on YAP1 [REACH; PMID 29496737]
HEMGN (Hemogen) acts on YAP1 [REACH, RLIMS-P; PMID 25601544]
ILK (Scaffold protein ILK) acts on YAP1 [RLIMS-P; PMID 24356468]
ITGA5 (Integrin alpha-5) acts on YAP1 [Sparser; PMID 32081881]
LCK (Tyrosine-protein kinase Lck) acts on YAP1 [Sparser; PMID 29903769]
MAP3K3 (Mitogen-activated protein kinase kinase kinase 3) acts on YAP1 [Sparser; PMID 33571521]
MST1 (Hepatocyte growth factor-like protein) acts on YAP1 [REACH; PMID 19878874]
PRKD1 (Serine/threonine-protein kinase D1) acts on YAP1 [REACH; PMID 32760212]
PTK2B (Protein-tyrosine kinase 2-beta) acts on YAP1 [REACH; PMID 30250159]
RHPN2 (Rhophilin-2) acts on YAP1 [Sparser; PMID 33552953]
STK4 (Serine/threonine-protein kinase 4) acts on YAP1 [REACH; PMID 33568044]
TP53 (Cellular tumor antigen p53) induces transcription of YAP1 [ExTRI, PAZAR, DoRothEA confidence D; PMID 22068052, 23760493]
E2F4 (Transcription factor E2F4) regulates transcription of YAP1 [HTRIdb, PAZAR, DoRothEA confidence D; PMID 17531812]
Transcription factors without a cited paper, each regulates transcription of YAP1: ARID2, ATF3, CDX2, CEBPB, E2F1, ELF3, ETV4, FOSL2, FOXA2, GATA6, GRHL2, HBP1, HHEX, HNF1B, KLF3, KLF5, NANOG, NFIC, NR2F6, ONECUT1, OTX2, PBX3, RUNX2, RXRA, SMAD3, SOX10, SOX13, SOX2, STAT3, TEAD4, TP73, ZNF175 [ReMap, DoRothEA confidence D]; BATF, BCL11A, EBF1, IRF4, MEF2A, MEF2C, NFKB1, PAX5, POU2F2, RAD21, SP1, SPI1, TCF12 [ENCODE-distal]; CEBPA, FOS, HNF4A [PAZAR, ReMap, DoRothEA confidence B]; CTCF, EGR1, FOXA1, FOXP1, GATA2, GATA3, TFAP2C [PAZAR, DoRothEA confidence D]; ETS1, MITF [ARACNe-GTEx, PAZAR, DoRothEA confidence D]; JUND, SRF [ENCODE-distal, ReMap, DoRothEA confidence D]; MYBL2 [JASPAR, ReMap, DoRothEA confidence C]; PRDM14 [HOCOMOCO, PAZAR, DoRothEA confidence C]; STAT1 [JASPAR, PAZAR, DoRothEA confidence C]; TCF4 [ARACNe-GTEx, ENCODE-proximal, ReMap, DoRothEA confidence C]; TEAD1 [ARACNe-GTEx, ReMap, DoRothEA confidence C]; USF2 [HOCOMOCO, ReMap, DoRothEA confidence C]
Phosphorylation at Thr83 by YAP1 [Sparser; PMID 32271880]
Phosphorylation at Ser127 by LAT [Sparser; PMID 20947521, 21909427, 22037235, 23593160, 23644383, 24976009, 26456820, 27556512, 29228705, 29535383, 29680477, 29727635, 30578787, 31627466, 31690112, 31849712, 32391340]; YAP1 [REACH, Sparser; PMID 25601544, 30618636, 31717606, 33568044, 34058200]; NF2 [REACH, Sparser; PMID 25026211, 25893302, 32878980, 34373568]; AMOT [REACH, Reactome; PMID 21205866, 21832154, 26269582]; AMOTL1 [Reactome, Sparser; PMID 21205866, 21832154, 28035075]; AMOTL2 [Reactome; PMID 21205866, 21832154]; GFER [Sparser; PMID 28406163, 29154888]; MST1 [REACH; PMID 19878874]; FERMT2 [REACH; PMID 29496737]; HEMGN [REACH, RLIMS-P; PMID 25601544]; ERG [REACH; PMID 26058078]; STK4 [REACH; PMID 33568044]; PTK2B [REACH; PMID 30250159]; AGK [REACH; PMID 32827244]; AGRN [REACH; PMID 33969874]; PRKD1 [REACH; PMID 32760212]; CADM1 [REACH, Sparser; PMID 31069869]; ILK [RLIMS-P; PMID 24356468]; AVP [Sparser; PMID 28230103]; CTNNA1 [Sparser; PMID 23949920]; MAP3K3 [Sparser; PMID 33571521]; RHPN2 [Sparser; PMID 33552953]
Phosphorylation at Ser128 by GPI [REACH, Sparser; PMID 29397869, 31792379, 33869224]
Phosphorylation at Thr154 by EGF [BEL-Large-Corpus; PMID 17081983]
Phosphorylation at Ser371 by MAP3K3 [Sparser; PMID 33571521]
Phosphorylation at Ser381 by LAT [Sparser; PMID 23459691, 23644383, 24356468, 24904820, 27322327, 33754069]; CSNK1A1 [Sparser; PMID 24356468, 25818411]; KRT1 [Sparser; PMID 24356468, 25818411]; YAP1 [Sparser; PMID 29415512]
Phosphorylation at Tyr391 by ABL1 [Sparser; PMID 30250159]; SRC [Sparser; PMID 29642615]
Phosphorylation at Ser397 by YAP1 [REACH; PMID 33568044]; STK4 [REACH; PMID 33568044]
Phosphorylation at Ser403 by IKBKE [Sparser; PMID 28481329, 32038526, 32174922]
Phosphorylation at Tyr407 by SRC [REACH, Sparser; PMID 28939028, 29642615, 29902613, 30250159]; YAP1 [REACH; PMID 35015027]; CCN2 [REACH; PMID 35015027]; LCK [Sparser; PMID 29903769]; ITGA5 [Sparser; PMID 32081881]
Phosphorylation at Thr412 by MAP3K3 [Sparser; PMID 33571521]